Organism: Mucilaginibacter corticis. Proteins placed by automatic annotation (unreviewed entries).

Member: galactokinase (EC 2.7.1.6). Genes: galK (FO440_13870, A0A556MLV3)
  alpha-D-galactose + ATP = alpha-D-galactose 1-phosphate + ADP + H(+) [RHEA:13553]
Member: UDP-glucose 4-epimerase (EC 5.1.3.2). Genes: galE (FO440_08620, A0A556MWG2)
  UDP-alpha-D-glucose = UDP-alpha-D-galactose [RHEA:22168]

Pathway: galactose metabolism (carbohydrate metabolism) in Mucilaginibacter corticis.
